MapMan bin: RNA biosynthesis > RNA polymerase II-dependent transcription > transcription elongation > ELONGATOR transcription elongation complex > component ELP4
Species: Tripterygium wilfordii
Database: MapMan bin assignment (PLAZA 5.0)
Identifier: 15.3.5.2.4
Parent bin: RNA biosynthesis > RNA polymerase II-dependent transcription > transcription elongation > ELONGATOR transcription elongation complex

Genes assigned to this bin (1):
- TWI34G1275
